AGORA2 Paeniclostridium sordellii R26833: Pyrimidine synthesis
Organism: Paeniclostridium sordellii R26833
22 reactions and 16 genes.
Reactions are grouped by the subsystem they have in other AGORA2 strains.

1. Carbamoyl-Phosphate Synthase (Glutamine-Hydrolysing) (CBPS), EC 6.3.5.5
   2 ATP + L-glutamine + H2O + Bicarbonate => 2 ADP + Carbamoyl phosphate + L-glutamate + 2 H+ + phosphate  (cytoplasm)
   Genes: Paeniclostridium_sordellii_R26833__.RAST.CDS.3312 and Paeniclostridium_sordellii_R26833__.RAST.CDS.3311

2. aspartate carbamoyltransferase (ASPCT), EC 2.1.3.2
   L-aspartate + Carbamoyl phosphate => N-Carbamoyl-L-aspartate + H+ + phosphate  (cytoplasm)
   Genes: Paeniclostridium_sordellii_R26833__.RAST.CDS.3226

3. Dihydroorotase (DHORTS), EC 3.5.2.3
   (S)-dihydroorotate + H2O <=> N-Carbamoyl-L-aspartate + H+  (cytoplasm)
   Genes: Paeniclostridium_sordellii_R26833__.RAST.CDS.3225

4. dihydoorotic acid dehydrogenase (quinone8) (DHORD2), EC 1.3.5.2
   (S)-dihydroorotate + Ubiquinone-8 => Orotate + Ubiquinol-8  (cytoplasm)
   Genes: Paeniclostridium_sordellii_R26833__.RAST.CDS.3224 and Paeniclostridium_sordellii_R26833__.RAST.CDS.3223

5. Orotidine-5-phosphate pyrophosphate phosphoribosyltransferase (OROTPT), EC 2.4.2.10
   Orotate + 5-Phospho-alpha-D-ribose 1-diphosphate => Orotidine 5-phosphate + Diphosphate  (cytoplasm)
   Genes: Paeniclostridium_sordellii_R26833__.RAST.CDS.3222

6. Orotidine-5-Phosphate Decarboxylase (OMPDC), EC 4.1.1.23
   H+ + Orotidine 5-phosphate => CO2 + UMP  (cytoplasm)
   Genes: Paeniclostridium_sordellii_R26833__.RAST.CDS.3313

7. dihydroorotic acid (menaquinone-8) (DHORD5), EC 1.3.5.2
   (S)-dihydroorotate + Menaquinone 8 => Menaquinol 8 + Orotate  (cytoplasm)
   Genes: Paeniclostridium_sordellii_R26833__.RAST.CDS.3224 and Paeniclostridium_sordellii_R26833__.RAST.CDS.3223

8. Uridine Kinase (ATP:Uridine) (URIK1), EC 2.7.1.213, 2.7.1.48
   ATP + Uridine => ADP + H+ + UMP  (cytoplasm)
   Genes: Paeniclostridium_sordellii_R26833__.RAST.CDS.2261 or Paeniclostridium_sordellii_R26833__.RAST.CDS.3110

9. cytidine kinase (dCTP:Cytidine) (URIK10), EC 2.7.1.48
   Cytidine + dCTP => CMP + dCDP + H+  (cytoplasm)
   Genes: Paeniclostridium_sordellii_R26833__.RAST.CDS.2261

10. cytidine kinase (dUTP:Cytidine) (URIK11), EC 2.7.1.48
   Cytidine + dUTP => CMP + dUDP + H+  (cytoplasm)
   Genes: Paeniclostridium_sordellii_R26833__.RAST.CDS.2261

11. cytidine kinase (dATP:Cytidine) (URIK12), EC 2.7.1.48
   Cytidine + dATP => CMP + dADP + H+  (cytoplasm)
   Genes: Paeniclostridium_sordellii_R26833__.RAST.CDS.2261

12. cytidine kinase (dGTP:Cytidine) (URIK13), EC 2.7.1.48
   Cytidine + dGTP => CMP + dGDP + H+  (cytoplasm)
   Genes: Paeniclostridium_sordellii_R26833__.RAST.CDS.2261

13. cytidine kinase (dTTP:Cytidine) (URIK14), EC 2.7.1.48
   Cytidine + dTTP => CMP + dTDP + H+  (cytoplasm)
   Genes: Paeniclostridium_sordellii_R26833__.RAST.CDS.2261

14. uridine kinase (GTP:Uridine) (URIK2), EC 2.7.1.48
   GTP + Uridine => GDP + H+ + UMP  (cytoplasm)
   Genes: Paeniclostridium_sordellii_R26833__.RAST.CDS.2261 or Paeniclostridium_sordellii_R26833__.RAST.CDS.3110

15. uridine kinase (ITP:Uridine) (URIK3), EC 2.7.1.48
   ITP(3-) + Uridine => H+ + IDP(3-) + UMP  (cytoplasm)
   Genes: Paeniclostridium_sordellii_R26833__.RAST.CDS.2261 or Paeniclostridium_sordellii_R26833__.RAST.CDS.3110

16. uridine kinase (UTP:Uridine) (URIK4), EC 2.7.1.48
   Uridine + UTP => H+ + UDP + UMP  (cytoplasm)
   Genes: Paeniclostridium_sordellii_R26833__.RAST.CDS.2261

17. uridine kinase (dCTP:Uridine) (URIK5), EC 2.7.1.48
   dCTP + Uridine => dCDP + H+ + UMP  (cytoplasm)
   Genes: Paeniclostridium_sordellii_R26833__.RAST.CDS.2261

18. uridine kinase (dUTP:Uridine) (URIK6), EC 2.7.1.48
   dUTP + Uridine => dUDP + H+ + UMP  (cytoplasm)
   Genes: Paeniclostridium_sordellii_R26833__.RAST.CDS.2261

19. uridine kinase (dATP:Uridine) (URIK7), EC 2.7.1.48
   dATP + Uridine => dADP + H+ + UMP  (cytoplasm)
   Genes: Paeniclostridium_sordellii_R26833__.RAST.CDS.2261

20. uridine kinase (dGTP:Uridine) (URIK8), EC 2.7.1.48
   dGTP + Uridine => dGDP + H+ + UMP  (cytoplasm)
   Genes: Paeniclostridium_sordellii_R26833__.RAST.CDS.2261

21. uridine kinase (dTTP:Uridine) (URIK9), EC 2.7.1.48
   dTTP + Uridine => dTDP + H+ + UMP  (cytoplasm)
   Genes: Paeniclostridium_sordellii_R26833__.RAST.CDS.2261

22. yUMP synthetase (YUMPS), EC 4.2.1.70
   alpha-D-Ribose 5-phosphate + uracil <=> H2O + Pseudouridine 5-phosphate  (cytoplasm)
   Genes: (Paeniclostridium_sordellii_R26833__.RAST.CDS.1486 and (Paeniclostridium_sordellii_R26833__.RAST.CDS.1015 or Paeniclostridium_sordellii_R26833__.RAST.CDS.1081)) or (unknown gene and Paeniclostridium_sordellii_R26833__.RAST.CDS.3130 and Paeniclostridium_sordellii_R26833__.RAST.CDS.2339 and Paeniclostridium_sordellii_R26833__.RAST.CDS.758 and unknown genes